Path2Models BMID000000141857: Tyrosine metabolism
Organism: Exiguobacterium sp. (strain ATCC BAA-1283 / AT1b)
18 reactions and 13 genes.
The model assigns no subsystems; reactions are grouped by the KEGG pathway of their KEGG reaction, so a group may be only a fragment of its pathway. Arrows are two-way because the pipeline did not curate directions.

1. Succinate-semialdehyde:NADP+ oxidoreductase (MNXR4910_i), EC 1.2.1.16, 1.2.1.79
   2 H(+) + succinate(2-) + NADPH ⇌ 4-oxobutanoate + H2O + NADP(+)  (intracellular)
   Genes: EAT1b_1461
   KEGG R00714

2. Succinate-semialdehyde:NAD+ oxidoreductase (MNXR4909_i), EC 1.2.1.16, 1.2.1.24
   2 H(+) + NADH(2-) + succinate(2-) ⇌ 4-oxobutanoate + H2O + NAD(+)  (intracellular)
   Genes: EAT1b_1461 or MetaCyc_GI4R_1467_MONOMER
   KEGG R00713

3. 3,4-dihydroxyphenylethyleneglycol:NAD+ oxidoreductase (MNXR111_i), EC 1.1.1.1
   3,4-dihydroxyphenylethyleneglycol + NAD(+) ⇌ H(+) + NADH(2-) + 3,4-dihydroxymandelaldehyde  (intracellular)
   Genes: EAT1b_0155 or EAT1b_1799 or MetaCyc_GI4R_155_MONOMER or MetaCyc_GI4R_1848_MONOMER
   KEGG R04880

4. 4-[(1R)-2-Amino-1-hydroxyethyl]-1,2-benzenediol:oxygen oxidoreductase(deaminating)(flavin-containing) (MNXR54918_i), EC 1.4.3.4
   H(+) + H2O + dioxygen + noradrenaline ⇌ H(+) + NH4(+) + 3,4-dihydroxymandelaldehyde + hydrogen peroxide  (intracellular)
   Genes: EAT1b_2144
   KEGG R02532

5. 4-[(1R)-1-Hydroxy-2-(methylamino)ethyl]-1,2-benzenediol:oxygen oxidoreductase(deaminating)(flavin-containing) (MNXR54917_i), EC 1.4.3.4
   H2O + R-adrenaline + dioxygen ⇌ 3,4-dihydroxymandelaldehyde + hydrogen peroxide + methylammonium  (intracellular)
   Genes: EAT1b_2144
   KEGG R02919

6. 3,4-Dihydroxymandelaldehyde:NAD+ oxidoreductase (MNXR117_i), EC 1.2.1.3, 1.2.1.5
   H(+) + H(+) + NADH(2-) + 3,4-dihydroxymandelate ⇌ 3,4-dihydroxymandelaldehyde + H2O + NAD(+)  (intracellular)
   Genes: MetaCyc_GI4R_2490_MONOMER
   KEGG R04882

7. 3,4-Dihydroxyphenylacetaldehyde:NAD+ oxidoreductase (MNXR115_i), EC 1.2.1.29, 1.2.1.3, 1.2.1.5
   2 H(+) + NADH(2-) + (3,4-dihydroxyphenyl)acetate ⇌ 3,4-dihydroxyphenylacetaldehyde + H2O + NAD(+)  (intracellular)
   Genes: MetaCyc_GI4R_2490_MONOMER
   KEGG R03300

8. 4-(2-Aminoethyl)-1,2-benzenediol:oxygen oxidoreductase(deaminating)(flavin-containing) (MNXR222_i), EC 1.4.3.21, 1.4.3.4, 1.4.3.6, 1.4.9.2
   H2O + dopamine + dioxygen ⇌ 3,4-dihydroxyphenylacetaldehyde + NH4(+) + hydrogen peroxide  (intracellular)
   Genes: EAT1b_2144
   KEGG R04300

9. L-Normetanephrine:oxygen oxidoreductase (deaminating) (copper-containing) (MNXR55694_i), EC 1.4.3.4
   H2O + dioxygen + L-Normetanephrine ⇌ NH4(+) + 3-methoxy-4-hydroxyphenylglycolaldehyde + hydrogen peroxide  (intracellular)
   Genes: EAT1b_2144
   KEGG R04893

10. L-Metanephrine:oxygen oxidoreductase (deaminating) (flavin-containing) (MNXR56292_i), EC 1.4.3.4
   H(+) + H2O + dioxygen + Metanephrine ⇌ H(+) + 3-methoxy-4-hydroxyphenylglycolaldehyde + hydrogen peroxide + methylammonium  (intracellular)
   Genes: EAT1b_2144
   KEGG R04894

11. 3-Methoxy-4-hydroxyphenylglycolaldehyde:NAD+ oxidoreductase (MNXR177_i), EC 1.2.1.3, 1.2.1.5
   2 H(+) + NADH(2-) + vanillylmandelate ⇌ 3-methoxy-4-hydroxyphenylglycolaldehyde + H2O + NAD(+)  (intracellular)
   Genes: MetaCyc_GI4R_2490_MONOMER
   KEGG R04891

12. 4-Hydroxyphenylethanol:NAD+ oxidoreductase (MNXR15629_i), EC 1.1.1.1, 1.1.1.90
   H(+) + NADH(2-) + (4-hydroxyphenyl)acetaldehyde ⇌ 2-(4-hydroxyphenyl)ethanol + NAD(+)  (intracellular)
   Genes: MetaCyc_GI4R_155_MONOMER or MetaCyc_GI4R_1848_MONOMER
   KEGG R04304

13. 3-Methoxytyramine:oxygen oxidoreductase (deaminating) (copper-containing) (MNXR179_i), EC 1.4.3.4
   H2O + 3-methoxytyramine + dioxygen ⇌ NH4(+) + hydrogen peroxide + (4-hydroxy-3-methoxyphenyl)acetaldehyde  (intracellular)
   Genes: EAT1b_2144
   KEGG R04890

14. Tyramine:oxygen oxidoreductase(deaminating)(flavin-containing) (MNXR5174_i), EC 1.4.3.21, 1.4.3.22, 1.4.3.4, 1.4.3.6, 1.4.9.2
   H2O + dioxygen + tyramine ⇌ NH4(+) + hydrogen peroxide + (4-hydroxyphenyl)acetaldehyde  (intracellular)
   Genes: EAT1b_2144
   KEGG R02382

15. L-Tyrosine:oxygen oxidoreductase (deaminating) (MNXR14134_i), EC 1.4.3.2
   H(+) + H2O + dioxygen + L-tyrosine zwitterion ⇌ H(+) + NH4(+) + 3-(4-hydroxyphenyl)pyruvate + hydrogen peroxide  (intracellular)
   Genes: EAT1b_0084 or EAT1b_0093 or EAT1b_0751 or EAT1b_3021
   KEGG R00729

16. L-tyrosine:2-oxoglutarate aminotransferase (MNXR32524_i), EC 2.6.1.1, 2.6.1.5, 2.6.1.57, 2.6.1.9
   2-oxoglutarate + L-tyrosine zwitterion ⇌ 3-(4-hydroxyphenyl)pyruvate + L-glutamate  (intracellular)
   Genes: EAT1b_0751 or EAT1b_3021 or EAT1b_0084 or EAT1b_0093
   KEGG R00734

17. L-tyrosine:pyruvate aminotransferase (MNXR18726_i), EC 2.6.1.58
   pyruvate + L-tyrosine zwitterion ⇌ 3-(4-hydroxyphenyl)pyruvate + L-alanine zwitterion  (intracellular)
   Genes: EAT1b_0084 or EAT1b_0093 or EAT1b_0751 or EAT1b_3021
   KEGG R09254

18. R04777 (MNXR59710_i), EC 2.3.1.-
   H(+) + CoA + p-Hydroxyphenylacetylglycine ⇌ glycine + 4-Hydroxyphenylacetyl-CoA  (intracellular)
   Genes: EAT1b_2301
   KEGG R04777